One subsystem of EMBL GEMs Bacillus boroniphilus JCM 21738, a genome-scale metabolic model of Bacillus boroniphilus JCM 21738: 27 reactions and 20 genes.
The model file names no subsystems; reactions are grouped by the subsystem or pathway that their identifiers have in BiGG, VMH, KEGG or MetaCyc, so a group may be only a fragment of its pathway.

- Acetyl-CoA + H2O + 2,3,4,5-Tetrahydrodipicolinate -> CoA + N Acetyl L 2 amino 6 oxopimelate in the cytosol. Tetrahydrodipicolinate acetyltransferase (EC 2.3.1.-, 2.3.1.89), encoded by WP_023615084.1.
- L-Glutamate + N Acetyl L 2 amino 6 oxopimelate -> 2-Oxoglutarate + N6 Acetyl LL 2 6 diaminopimelate in the cytosol. Acetyl L L diaminopimelate aminotransferase, encoded by WP_031307912.1.
- H2O + N6 Acetyl LL 2 6 diaminopimelate <-> LL-2,6-Diaminoheptanedioate + Acetate in the cytosol. N6 acetyl LL 2 6 diaminoheptanedioate amidohydrolase, no gene assigned.
- D-Alanyl-D-alanine + H2O -> 2 D-Alanine in the extracellular space. D alanyl aminopeptidase (EC 3.4.13.22), encoded by WP_023614167.1.
- (R)-2,3-Dihydroxy-3-methylpentanoate -> H2O + R 2 Oxo 3 methylpentanoate in the cytosol. Dihydroxy acid dehydratase  2 3 dihydroxy 3 methylpentanoate, no gene assigned.
- H2O + L-Isoleucine + NAD+ <-> H+ + NADH + Ammonium + R 2 Oxo 3 methylpentanoate in the cytosol. Isoleucine dehydrogenase (EC 1.4.1.20, 1.4.1.9), encoded by WP_023627398.1.
- 2,3-diketo-5-methylthio-1-phosphopentane <-> H+ + 2 hydroxy 3 keto 5 methylthiopentenyl 1 phosphate in the cytosol. 2 3 diketo 5 methylthiopentyl 1 phosphate enolase (EC 3.1.3.77, 5.3.2.5), encoded by WP_023615130.1.
- H2O + 2 hydroxy 3 keto 5 methylthiopentenyl 1 phosphate -> H+ + Phosphate + 1 2 dihydroxy 3 keto 5 methylthiopentene in the cytosol. 2 hydroxy 3 keto 5 methylthiopentenyl 1 phosphate phophatase, encoded by WP_023615129.1.
- Reduced glutathione + H2O <-> Cys-Gly + L-Glutamate in the extracellular space. Gamma glutamyltransferase (EC 3.4.19, 3.4.19.13), encoded by WP_081742191.1.
- NAD+ + 3-Hydroxy-2-methylpropanoate -> H+ + NADH + 2R 2 Methyl 3 oxopropanoate in the cytosol. 3 hydroxyisobutyrate dehydrogenase, no gene assigned.
- L-Glutamine + 5-[(5-phospho-1-deoxyribulos-1-ylamino)methylideneamino]-1-(5-phosphoribosyl)imidazole-4-carboxamide -> 5-Amino-1-(5-Phospho-D-ribosyl)imidazole-4-carboxamide + D-erythro-1-(Imidazol-4-yl)glycerol 3-phosphate + L-Glutamate + 2 H+ in the cytosol. Imidazole glycerol 3 phosphate synthase (EC 2.4.2.-, 4.1.3.-, 4.3.2.), encoded by WP_023613922.1.
- D-erythro-1-(Imidazol-4-yl)glycerol 3-phosphate + H+ -> H2O + 3-(Imidazol-4-yl)-2-oxopropyl phosphate in the cytosol. Imidazoleglycerol phosphate dehydratase (EC 4.2.1.19), no gene assigned.
- L-Glutamate + 3-(Imidazol-4-yl)-2-oxopropyl phosphate -> 2-Oxoglutarate + H+ + L-Histidinol phosphate in the cytosol. Histidinol phosphate transaminase (EC 2.6.1.9), encoded by WP_023613920.1 or WP_031307862.1.
- N2-Acetyl-L-ornithine + L-Glutamate <-> N-Acetyl-L-glutamate + L Ornithine in the cytosol. Ornithine transacetylase (EC 2.3.1.35), encoded by WP_052019646.1.
- Carbamoyl phosphate + L Ornithine <-> L-Citrulline + H+ + Phosphate in the cytosol. Ornithine carbamoyltransferase (EC 2.1.3.3), encoded by WP_023615299.1.
- H2O + 4-Imidazolone-5-propanoate -> N-Formimidoyl-L-glutamate in the cytosol. Imidazolonepropionase (EC 3.5.2, 3.5.2.7), encoded by WP_031307789.1.
- H2O + N-Formimidoyl-L-glutamate -> L-Glutamate + Formamide in the cytosol. Formimidoylglutamase (EC 3.5.3.8), encoded by WP_081742169.1.
- CoA + NAD+ + S Methylmalonate semialdehyde -> CO2 + NADH + Propanoyl-CoA in the cytosol. Methylmalonate semialdehyde dehydrogenase  acylating, encoded by WP_023614029.1.
- H+ + H2O + 1-(5-Phosphoribosyl)-AMP -> 1-(5-Phosphoribosyl)-5-[(5-phosphoribosylamino)methylideneamino]imidazole-4-carboxamide in the cytosol. Phosphoribosyl AMP cyclohydrolase (EC 3.5.4.19), encoded by WP_023613923.1.
- H2O + S-Ribosyl-L-homocysteine -> L-Homocysteine + D-Ribose in the cytosol. 5 deoxyribos 5 ylhomocysteinase (EC 4.4.1.21), no gene assigned.
- O-Succinyl-L-homoserine + Methanethiol -> H+ + L-Methionine + Succinate in the cytosol. O succinylhomoserine lyase  methanethiol (EC 4.2.99.9), no gene assigned.
- Hydrogen peroxide + L-Methionine -> H2O + L methionine R oxide in the cytosol. L methionine R oxide  H2O2, encoded by WP_031308490.1.
- Reduced thioredoxin + L methionine R oxide -> H2O + L-Methionine + Oxidized thioredoxin in the cytosol. L methionine R oxide reductase  trdrd, encoded by WP_031308490.1.
- Hydrogen peroxide + L-Methionine -> H2O + L Methionine S oxide in the cytosol. L methionine S oxide reductase  H2O2, encoded by WP_023627667.1.
- Reduced thioredoxin + L Methionine S oxide -> H2O + L-Methionine + Oxidized thioredoxin in the cytosol. L methionine S oxide reductase  trdrd (EC 1.8.4.13, 1.8.4.14), encoded by WP_023627667.1.
- L-Cysteine + H2O -> H+ + Hydrogen sulfide + Ammonium + Pyruvate in the cytosol. Tryptophanase  L cysteine (EC 4.4.1.1, 4.4.1.28, 4.4.1.8), encoded by WP_023625778.1.
- L-Aspartate + 2-keto-4-methylthiobutyrate -> L-Methionine + Oxaloacetate in the cytosol. 2 keto 4 methylthiobutyrate transamination, encoded by WP_023615132.1.

Subsystem: Amino acids and related molecules